EMBL GEMs Amphibacillus xylanus NBRC 15112: genome-scale metabolic model of Amphibacillus xylanus NBRC 15112
Built automatically with CarveMe from the RefSeq genome (Machado et al. 2018, PMID 30192979).

The model has 1096 reactions, 850 metabolites and 495 genes. Metabolites by compartment: cytosol 621, extracellular space 130, periplasm 99.
The model file names no subsystems; reactions are grouped by the subsystem or pathway that their identifiers have in BiGG, VMH, KEGG or MetaCyc, so a group may be only a fragment of its pathway.

Subsystems (reactions, genes):
- Exchange and demand reactions: 129, 0
- Cofactor and Prosthetic Group Biosynthesis: 76, 57
- Cell Envelope Biosynthesis: 75, 26
- Nucleotide Salvage Pathway: 72, 42
- Glycerophospholipid metabolism: 67, 11
- Transport: 65, 68
- Alternate Carbon Metabolism: 64, 52
- Transport, Inner Membrane: 49, 9
- Transport, Outer Membrane Porin: 47, 1
- Membrane Lipid Metabolism: 35, 7
- Transport, extracellular: 25, 11
- Purine and Pyrimidine Biosynthesis: 21, 23
- Tyrosine, Tryptophan, and Phenylalanine Metabolism: 20, 17
- Inorganic Ion Transport and Metabolism: 19, 5
- Methionine Metabolism: 16, 9
- Glycolysis / Gluconeogenesis: 16, 21
- Valine, leucine, and isoleucine metabolism: 15, 11
- Arginine and proline metabolism: 13, 8
- Reactions with no subsystem: 13, 8
- Threonine and Lysine Metabolism: 12, 10
- Cysteine Metabolism: 11, 11
- Pentose phosphate pathway: 11, 9
- Amino acids and related molecules: 10, 8
- Pyruvate metabolism: 9, 6
- Histidine metabolism: 9, 9
- Folate Metabolism: 9, 6
- Murein Biosynthesis: 8, 5
- Carbohydrates and related molecules: 7, 6
- Glycine and Serine Metabolism: 7, 7
- Nucleotides and nucleic acids: 7, 5
- Galactose metabolism: 6, 4
- Nucleotide Metabolism: 6, 4
- Murein Recycling: 6, 7
- Sterol Biosynthesis: 6, 3
- Valine, leucine and isoleucine degradation: 6, 5
- Xylan Metabolism: 6, 3
- NAD Metabolism: 6, 4
- Transport, Outer Membrane: 5, 1
- Lipids: 5, 1
- Oxidative Phosphorylation: 5, 6
- Anaplerotic Reactions: 5, 5
- Citric Acid Cycle: 4, 4
- Methylglyoxal Metabolism: 4, 6
- Starch and sucrose metabolism: 4, 4
- Butanoate metabolism: 4, 3
- Fatty Acid Metabolism: 4, 0
- Lysine biosynthesis: 3, 2
- Amino Acid Metabolism: 3, 3
- Alanine and Aspartate Metabolism: 3, 3
- Nitrogen metabolism: 3, 1
- Mannan Metabolism: 3, 1
- PHAs Metabolism: 2, 0
- Nucleotides: 2, 1
- Glycerolipid metabolism: 2, 3
- ATP-driven transport: 2, 3
- Aromatic Compound degradation: 2, 0
- Membrane bioenergetics: 2, 2
- Pyrimidine metabolism: 2, 2
- Folate biosynthesis: 2, 2
- Riboflavin metabolism: 2, 2
- Polyprenyl Metabolism: 2, 1
- Glutamate metabolism: 2, 2
- Glucan Metabolism: 2, 2
- Glyoxylate and dicarboxylate metabolism: 2, 1
- Laminarine Metabolism: 2, 2
- Mannitol Metabolism: 2, 0
- Biomass and maintenance functions: 2, 3
- Gluconeogenesis: 2, 0
- Benzoate degradation: 1, 1
- Fatty Acid Degradation: 1, 1
- Purine metabolism (De novo): 1, 2
- Stickland Reaction: 1, 0
- Cellulose Metabolism: 1, 0
- Phenylacetyl-CoA pathway: 1, 0
- Fatty acid synthesis: 1, 0
- Fructose and mannose metabolism: 1, 1
- Glycine, serine and threonine metabolism: 1, 0
- One carbon pool by folate: 1, 0
- Calvin cycle/Pentose phosphate pathway: 1, 1
- Glutathione metabolism: 1, 0
- Central Metabolism: 1, 1
- Other: 1, 0
- Nitrite metabolism: 1, 1
- TCA cycle: 1, 2
- Phenylalanine metabolism: 1, 0
- Respiration: 1, 1
- Vitamins and Cofactor Biosynthesis: 1, 1
- Starch metabolism: 1, 1
- Raffinose Metabolism: 1, 1
- Alanine, aspartate and glutamate metabolism: 1, 0
- Oxidoreduction of electron transfer metabolites: 1, 0
- Cofactor and Prosthetic Group Metabolism: 1, 2
- Nucleotide interconversion: 1, 0
- Thiamine metabolism: 1, 1
- Tryptophan metabolism: 1, 1
- Aminosugar metabolism: 1, 2

Biomass reaction Biomass reaction: 0.000215957 10-Formyltetrahydrofolate + 0.497466 L-Alanine + 0.000215957 S-Adenosyl-L-methionine + 0.286451 L-Arginine + 0.233442 L-Asparagine + 0.233442 L-Aspartate + 52.4155 ATP + 0.00504062 Calcium + 0.00504062 Chloride + 0.000557809 Coenzyme A + 9.68419e-05 Co2+ + 0.129292 CTP + 0.000686609 Cu2+ + 0.0886878 L-Cysteine + 0.0253397 DATP + 0.0261638 DCTP + 0.0261638 DGTP + 0.0253397 DTTP + 0.000215957 Flavin adenine dinucleotide oxidized + 0.00650293 Fe2+ + 0.00756142 Fe3+ + 0.254849 L-Glutamine + 0.254849 L-Glutamate + 0.59329 Glycine + 0.208303 GTP + 47.0666 H2O + 0.0917461 L-Histidine + 0.281354 L-Isoleucine + 0.189029 Potassium + 0.436303 L-Leucine + 0.332324 L-Lysine + 0.148832 L-Methionine + 0.00840103 Magnesium + 0.000215957 5,10-Methylenetetrahydrofolate + 0.000669178 Mn2+ + 9.68419e-05 Menaquinol 8 + 0.00177318 Nicotinamide adenine dinucleotide + 0.000432883 Nicotinamide adenine dinucleotide phosphate + 0.179414 L-Phenylalanine + 0.214074 L-Proline + 0.000215957 Pyridoxal 5'-phosphate + 0.000215957 Riboflavin + 0.208977 L-Serine + 0.004201 Sulfate + 0.000215957 5,6,7,8-Tetrahydrofolate + 0.000215957 Thiamine diphosphate + 0.245675 L-Threonine + 0.0550478 L-Tryptophan + 0.133541 L-Tyrosine + 0.0968419 Undecaprenyl-diphospho-N-acetylmuramoyl-(N-acetylglucosamine)-L-ala-D-glu-meso-2,6-diaminopimeloyl-D-ala-D-ala + 0.139553 UTP + 0.409798 L-Valine + 0.000330231 Zinc => 52.2462 ADP + 52.2462 H+ + 52.242 Phosphate + 0.749462 Diphosphate